One subsystem of AGORA2 Proteiniphilum acetatigenes DSM 18083, a genome-scale metabolic model of Proteiniphilum acetatigenes DSM 18083, version 2.01: 9 reactions and 6 genes.
Reactions are grouped by the subsystem they have in other AGORA2 strains.

- O2 + R788 (Fostamatinib) -> Carbon dioxide + proton + hydrogenphosphate + R406 in the cytoplasm. Alkaline Phosphatase (Fostamatinib), encoded by 1123008.3.1355.peg or 1123008.3.3152.peg.
- O2 [periplasm] + R788 (Fostamatinib) [periplasm] -> Carbon dioxide [periplasm] + proton [cytoplasm] + hydrogenphosphate [cytoplasm] + R406 [periplasm]. Glycerone Phosphate Phosphohydrolase (Fostamatinib), periplasmatic, no gene assigned.
- Chloramphenicol + proton + Nicotinamide adenine dinucleotide phosphate - reduced <-> Water + Nicotinamide adenine dinucleotide phosphate + Nitrosochloramphenicol in the cytoplasm. Chloramphenicol Microbiota nitroreduction, encoded by 1123008.3.2177.peg or 1123008.3.860.peg.
- Clonazepam + 3 proton + 3 Nicotinamide adenine dinucleotide phosphate - reduced <-> 7-Aminoclonazepam + 2 Water + 3 Nicotinamide adenine dinucleotide phosphate in the cytoplasm. Clonazepam Microbiota nitroreduction, encoded by 1123008.3.2177.peg or 1123008.3.860.peg.
- Gemcitabine + Water + proton -> 2,2-Difluorodeoxyuridine + Ammonium in the cytoplasm. Cytidine Deaminase (Gemcitabine), encoded by 1123008.3.2139.peg.
- Water + Lactulose -> D-Fructose + D-Galactose in the periplasm. B-Galactosidase (Lactulose), Extracellular, periplasmatic, no gene assigned.
- 3 proton + 3 Nicotinamide adenine dinucleotide phosphate - reduced + Nitrazepam, Benzalin, Neozepam <-> 7-Amino Nitrozepam + 2 Water + 3 Nicotinamide adenine dinucleotide phosphate in the cytoplasm. Nitrazepam Microbiota nitroreduction, encoded by 1123008.3.2177.peg or 1123008.3.860.peg.
- 2 Brivudine + O2 + 2 hydrogenphosphate -> 2 (E)-5-(2-Bromovinyl)Uracil + 2 alpha-D-Ribose 1-phosphate in the cytoplasm. Pyrimidine-Nucleoside Phosphorylase (Brivudine), encoded by 1123008.3.3872_17.peg.
- hydrogenphosphate + Sorivudine -> (E)-5-(2-Bromovinyl)Uracil + alpha-D-Ribose 1-phosphate in the cytoplasm. Pyrimidine-Nucleoside Phosphorylase (Sorivudine), encoded by 1123008.3.3872_17.peg.

Genes: 1123008.3.1355.peg, 1123008.3.3152.peg, 1123008.3.2177.peg, 1123008.3.860.peg, 1123008.3.2139.peg, 1123008.3.3872_17.peg

Subsystem: Drug metabolism